flavonoid di-C-glucosylation

Organism: Zea mays Ki11
Source: MaizeGDB_E2P2_Ki11 E2P2 pathway table (computationally predicted pathway/genome database)

Steps:
1. 4-coumarate + coenzyme A + ATP => (E)-4-coumaroyl-CoA + AMP + diphosphate (EC 6.2.1.12; 4-COUMARATE--COA-LIGASE-RXN)
   enzyme: 4-coumarate--CoA ligase, encoded by Zm00030ab002740, Zm00030ab004740, Zm00030ab040670, Zm00030ab049000, Zm00030ab178590, Zm00030ab188790, Zm00030ab234910, Zm00030ab299640, Zm00030ab391810, Zm00030ab406240
2. 3 H+ + (E)-4-coumaroyl-CoA + 3 malonyl-CoA => naringenin chalcone + 3 CO2 + 4 coenzyme A (EC 2.3.1.74; NARINGENIN-CHALCONE-SYNTHASE-RXN)
   enzyme: chalcone synthase, encoded by Zm00030ab045420, Zm00030ab113480, Zm00030ab199260, Zm00030ab222710
3. naringenin chalcone => (2S)-naringenin (EC 5.5.1.6; APIGNAR-RXN)
   enzyme: chalcone isomerase, encoded by Zm00030ab062410, Zm00030ab104790, Zm00030ab107230, Zm00030ab163950, Zm00030ab213000, Zm00030ab258690, Zm00030ab376030
4. (2S)-naringenin + a reduced [NADPH-hemoprotein reductase] + dioxygen => 2-hydroxynaringenin + an oxidized [NADPH-hemoprotein reductase] + H2O + H+ (EC 1.14.14.162; RXN-14069)
   no enzyme is linked to this step in the database
5. 2-hydroxynaringenin <=> dibenzoylmethane (RXN-11684; spontaneous)
6. UDP-α-D-glucose + dibenzoylmethane => 3-C-glucosyl-2,4,4',6-tetrahydroxydibenzoylmethane + UDP + H+ (EC 2.4.1.360; RXN-11685)
   no enzyme is linked to this step in the database
7. UDP-α-D-glucose + 3-C-glucosyl-2,4,4',6-tetrahydroxydibenzoylmethane => 3,5-di-C-glucosyl-2,4,4',6-tetrahydroxydibenzoylmethane + UDP + H+ (EC 2.4.1.-; RXN-18727)
   no enzyme is linked to this step in the database
8. 3,5-di-C-glucosyl-2,4,4',6-tetrahydroxydibenzoylmethane => vicenin-2 + H2O (EC 4.2.1.M14; RXN-18730)
   no enzyme is linked to this step in the database
9. 3-C-glucosyl-2,4,4',6-tetrahydroxydibenzoylmethane => vitexin + H2O (EC 4.2.1.M14; RXN-11686)
   no enzyme is linked to this step in the database
   follows step 6
10. 3-C-glucosyl-2,4,4',6-tetrahydroxydibenzoylmethane => isovitexin + H2O (EC 4.2.1.M14; RXN-14076)
   no enzyme is linked to this step in the database
   follows step 6
11. 3-C-glucosyl-2,4,4',6-tetrahydroxydibenzoylmethane <=> 6-C-glucosyl-2-hydroxynaringenin (RXN-18753; spontaneous)
   follows step 6
12. (E)-4-coumaroyl-CoA + NADPH + H+ => dihydro-4-coumaroyl-CoA + NADP+ (EC 1.3.1.117; RXN-11467)
   no enzyme is linked to this step in the database
   follows step 1
13. dihydro-4-coumaroyl-CoA + 3 malonyl-CoA + 3 H+ => phloretin + 4 coenzyme A + 3 CO2 (EC 2.3.1.74; RXN-11468)
   enzyme: chalcone synthase, encoded by Zm00030ab045420, Zm00030ab113480, Zm00030ab199260, Zm00030ab222710
14. UDP-α-D-glucose + phloretin => nothofagin + UDP + H+ (EC 2.4.1.360; RXN-18724)
   no enzyme is linked to this step in the database
15. UDP-α-D-glucose + nothofagin => 3',5'-di-C-glucosylphloretin + UDP + H+ (EC 2.4.1.-; RXN-18725)
   no enzyme is linked to this step in the database

Genes (21): Zm00030ab002740, Zm00030ab004740, Zm00030ab040670, Zm00030ab049000, Zm00030ab178590, Zm00030ab188790, Zm00030ab234910, Zm00030ab299640, Zm00030ab391810, Zm00030ab406240, Zm00030ab045420, Zm00030ab113480, Zm00030ab199260, Zm00030ab222710, Zm00030ab062410, Zm00030ab104790, Zm00030ab107230, Zm00030ab163950, Zm00030ab213000, Zm00030ab258690, Zm00030ab376030

Identifier: PWY-7897
Pathway class: Flavonoid Biosynthesis
Expected taxonomic range: Magnoliopsida
Expected taxonomic range: Magnoliopsida
References: PMID 28370711, 26462718

Summary (from the reference record of this pathway):
General Background Most flavonoid glycosides are O-glycosides, in which the sugar is linked to the flavonoid skeleton by an oxygen atom. In C-glycossylated flavonoids the anomeric carbon of the sugar is directly bound to an aromatic ring carbon through a C-C bond [PMID 17404902, 16305533]. Unlike the O-glycosidic bonds, C-glycosidic bonds are resistant to acid hydrolysis and glycosidase cleavage, and thus exhibit different properties from other glycosides [PMID 26462718]. C-glycosylated compounds occur in many plants, including species of bryophytes, pteridophytes, gymnosperms, and angiosperms. In addition, C-glycosides of flavonoids have been found in many plants. For example, citrus plants contain a large amount of C-glycosylflavonoids in their fruits and leaves, including both mono- and di-C-glucosides [PMID 11397442, 17960080]. C-glycosylated flavonoids are known to have medicinal properties, including antioxidant, antitumor, hepatoprotective, antidiabetic, and anti-inflammatory activities, indicating the potential health benefits of these compounds [PMID 26462718]. About This Pathway The enzymes that form the C-C bond of C-glycosylated compounds are known as C-glycosyltransferases (CGTs). Several CGT genes were identified from citrus trees, including Citrus clementina (clementine), Citrus hanaju, Citrus japonica (Kumquat), Citrus sinensis (navel orange), Citrus trifoliata (trifoliate orange), and Citrus unshiu (satsuma mandarin). The enzymes were more than 95% identical to each other, and 48% and 44% identical to the enzymes from rice and buckwheat, respectively [PMID 28370711]. The genes from Citrus japonica and Citrus unshiu were recombinantly expressed and purified and their activity was studied in detail. Both enzymes could act on the open-circular form of the flavanone 2-hydroxynaringenin. While the product of this glycosylation can undergo dehydration to form vitexin and isovitexin (probably due to the activity of an uncharacterized enzyme), it could also be C-glucosylated again. The second glycosylation also requires the open circular form of the substrate, as the enzyme does not act on vitexin and isovitexin. The product of this second glucosylation can also undergo dehydration, forming vicenin-2. The results indicate that the citrus CGT is able to catalyze both the first C-glucosylation and the successive second C-glucosylation of flavonoids [PMID 28370711]. In addition to its activity against the open circular forms of 2-hydroxyflavanones such as 2-hydroxynaringenin and 2,5,7-trihydroxyflavanone, the enzyme was also active against flavonoids having 2',4',6'-trihydroxyacetophenone-like structures such as phloretin, 2,4,6-trihydroxybenzophenone, 2',4',6'-trihydroxyacetophenone, 2,4,6-trihydroxybenzaldehyde, and maclurin, although with 2',4',6'-trihydroxyacetophenone, 2,4,6-trihydroxybenzaldehyde, and maclurin the enzyme formed only mono-C-glucosides. UDP-xylose could be used as an alternative sugar donor [PMID 28370711]. The enzyme did not act on compounds without the 2',4',6'-trihydroxyacetophenone structure, such as (2S)-naringenin, apigenin, quercetin, isoliquiritigenin, n-propyl gallate, and 2,4'-dihydroxyacetophenone [PMID 28370711].
